Organism: Rhodobacter sphaeroides 2.4.1
Source: GCF_000012905Cyc 28.1 (computationally predicted pathway/genome database)

Reactions in order:
1. carbon monoxide + H2O + 2 oxidized ferredoxin [iron-sulfur] cluster <=> CO2 + 2 reduced ferredoxin [iron-sulfur] cluster + 2 H+ (EC 1.2.7.4)
   enzyme: putative carbon monoxide dehydrogenase medium, encoded by coxS (RSP_2878) + RSP_2876
2. 2 reduced ferredoxin [iron-sulfur] cluster + 2 H+ <=> H2 + 2 oxidized ferredoxin [iron-sulfur] cluster (EC 1.12.7.2)
   enzyme: hydrogenase small subunit, encoded by hupU (RSP_0492)

Genes (3): coxS, RSP_2876, hupU

Pathway name: hydrogen production VI

Identifier: PWY-6780
Pathway class: Hydrogen Production
Evidence: computational
